One subsystem of AGORA2 Catabacter hongkongensis HKU16, a genome-scale metabolic model of Catabacter hongkongensis HKU16, version 2.01: 15 reactions and 14 genes.

reaction | equation | compartment | EC | gene rule | PMID
Methyltransferase | 5 Methyltetrahydropteroyltri L glutamate + S-Adenosyl-L-homocysteine + proton <-> S-Adenosyl-L-methionine + Tetrahydropteroyltri L glutamate | cytosol | 2.1.1.- | CHK_RS10765 | -
Adenosylhomocysteinase | S-Adenosyl-L-homocysteine + Water <-> Adenosine + L-homocysteine | cytosol | 3.3.1.1 | CHK_RS05715 | -
O-Acetyl-L-homoserine acetate-lyase | O-Acetyl-L-homoserine + Reduced thioredoxin + thiosulfate(2-) <-> Acetate + proton + L-homocysteine + Sulfite + Oxidized thioredoxin | cytosol | 2.5.1.49 | CHK_RS04135 or CHK_RS11380 | -
cysteine synthase (Thiosulfate) | O-Acetyl-L-serine + Reduced thioredoxin + thiosulfate(2-) <-> Acetate + L-cysteine + proton + Sulfite + Oxidized thioredoxin | cytosol | 2.5.1.47 | CHK_RS01530 or CHK_RS13470 or CHK_RS11385 | -
Cysteine Desulfhydrase | L-cysteine + Water -> Hydrogen sulfide + Ammonium + Pyruvate | cytosol | 4.4.1.1 | CHK_RS06590 | -
O-acetylhomoserine (thiol)-lyase | O-Acetyl-L-homoserine + Hydrogen sulfide -> Acetate + proton + L-homocysteine | cytosol | 2.5.1.49 | CHK_RS11380 or CHK_RS04135 | -
5-MethyltetrahydrofolateL-homocysteine S-methyltransferase | 5-Methyltetrahydrofolate + L-homocysteine <-> proton + L-methionine + 5,6,7,8-Tetrahydrofolate | cytosol | 2.1.1.13 | CHK_RS13050 or CHK_RS10285 | -
Methionine Adenosyltransferase | ATP + Water + L-methionine -> S-Adenosyl-L-methionine + hydrogenphosphate + Diphosphate | cytosol | 2.5.1.6 | CHK_RS10660 | -
L-methionine-S-oxide reductase, reversible | L-Methionine Sulfoxide + Reduced thioredoxin <-> Water + L-methionine + Oxidized thioredoxin | cytosol | 1.8.4.13, 1.8.4.14 | CHK_RS04490 | -
5 methyltetrahydropteroyltriglutamate homocysteine S methyltransferase | 5 Methyltetrahydropteroyltri L glutamate + L-homocysteine -> L-methionine + Tetrahydropteroyltri L glutamate | cytosol | 2.1.1.14 | CHK_RS10765 | -
cysteine synthase | O-Acetyl-L-serine + Hydrogen sulfide -> Acetate + L-cysteine + proton | cytosol | 2.5.1.47 | CHK_RS11385 or CHK_RS01530 or CHK_RS13470 | -
O-succinylhomoserine lyase (H2S), irreversible | Hydrogen sulfide + O-Succinyl-L-homoserine -> proton + L-homocysteine + Succinate | cytosol | 4.2.99.9 | CHK_RS04135 or CHK_RS11380 | -
cystathionine b-lyase | L-cystathionine + Water -> L-homocysteine + Ammonium + Pyruvate | cytosol | 4.4.1.8 | CHK_RS06590 | -
homoserine O-succinyltransferase | L-homoserine + Succinyl-CoA -> Coenzyme A + O-Succinyl-L-homoserine | cytosol | 2.3.1.46 | CHK_RS01535 | -
Serine acetyltransferase (EC 2.3.1.30) | Acetyl-CoA + L-serine -> O-Acetyl-L-serine + Coenzyme A | cytosol | 2.3.1.30 | CHK_RS01540 | -

Subsystem: Methionine and cysteine metabolism